Heme O biosynthesis in Micromonospora citrea

Class: Porphyrin-containing compound metabolism. Proteins placed by automatic annotation (unreviewed entries).

Sub-pathway: heme O from protoheme
Step 1 of 1: heme o synthase (EC 2.5.1.141). Genes: ctaB (GA0070606_5180, A0A1C6VU58)
  heme b + (2E,6E)-farnesyl diphosphate + H2O = Fe(II)-heme o + diphosphate [RHEA:28070]
